Organism: Oryza sativa ssp. japonica
Source: MapMan bin assignment (PLAZA 5.0)

Genes assigned to this bin (1):
- LOC4334412 (pentatricopeptide repeat-containing protein At2g02980, chloroplastic)

MapMan bin: RNA processing > organelle machinery > RNA modification > C-to-U RNA editing > PPR-type RNA editing factor activities > RNA editing factor (OTP85)
Identifier: 16.11.3.3.4.50
Parent bin: RNA processing > organelle machinery > RNA modification > C-to-U RNA editing > PPR-type RNA editing factor activities
